MapMan bin: Protein modification > dephosphorylation > serine/threonine protein phosphatase superfamily
Species: Ostreococcus lucimarinus
Database: MapMan bin assignment (Mercator4 X4, Ensembl Plants 39)
Identifier: 18.10.1
Parent bin: Protein modification > dephosphorylation
Child terms with annotated genes: Protein modification > dephosphorylation > serine/threonine protein phosphatase superfamily > PPP Fe-Zn-dependent phosphatase families (15); Protein modification > dephosphorylation > serine/threonine protein phosphatase superfamily > PPM/PP2C Mn/Mg-dependent phosphatase families (1)

Protein modification > dephosphorylation > serine/threonine protein phosphatase superfamily > PPP Fe-Zn-dependent phosphatase families (15):
- OSTLU_12475 (hypothetical protein)
- OSTLU_16331 (hypothetical protein)
- OSTLU_200 (predicted protein)
- OSTLU_27323 (hypothetical protein)
- OSTLU_32588 (hypothetical protein)
- OSTLU_32622 (hypothetical protein)
- OSTLU_32696 (hypothetical protein)
- OSTLU_32885 (hypothetical protein)
- OSTLU_35344 (hypothetical protein)
- OSTLU_3839 (hypothetical protein)
- OSTLU_38815 (hypothetical protein)
- OSTLU_42032 (predicted protein)
- OSTLU_723 (hypothetical protein)
- OSTLU_86903 (hypothetical protein)
- OSTLU_89674 (hypothetical protein)

Protein modification > dephosphorylation > serine/threonine protein phosphatase superfamily > PPM/PP2C Mn/Mg-dependent phosphatase families (1):
- OSTLU_40915 (hypothetical protein)
